A KEGG organism pathway
Organism: Malassezia globosa (Eukaryotes > Fungi > Basidiomycetes > Malasseziomycetes)
Projected from a reference pathway through KEGG orthologs, so not all of it need apply to this organism.

Reaction sequence 1 (genes listed for only part of it)
1. Acyl-CoA + Acetyl-CoA => 3-Oxoacyl-CoA. Acyl-CoA + Acetyl-CoA <=> CoA + 3-Oxoacyl-CoA (R00391, EC 2.3.1.16). Catalysed by acetyl-CoA acyltransferase 2: MGL_1340.
2. 3-Oxoacyl-CoA <=> (3S)-3-Hydroxyacyl-CoA. (3S)-3-Hydroxyacyl-CoA + NAD+ <=> 3-Oxoacyl-CoA + NADH + H+ (R01778, EC 1.1.1.35). Catalysed by 3-hydroxyacyl-CoA dehydrogenase: MGL_2947.
3. (3S)-3-Hydroxyacyl-CoA <=> trans-2,3-Dehydroacyl-CoA. (3S)-3-Hydroxyacyl-CoA <=> trans-2,3-Dehydroacyl-CoA + H2O (R02685, EC 4.2.1.17). Catalysed by enoyl-CoA hydratase: MGL_0414.
4. trans-2,3-Dehydroacyl-CoA => Acyl-CoA. Reaction R07162. No gene is listed for this step.
5. From the substrate of step 1: Butanoyl-CoA + Acetyl-CoA => 3-Oxohexanoyl-CoA. Acetyl-CoA + Butanoyl-CoA <=> CoA + 3-Oxohexanoyl-CoA (R01177, EC 2.3.1.16). Catalysed by acetyl-CoA acyltransferase 2: MGL_1340.
6. 3-Oxohexanoyl-CoA <=> (S)-Hydroxyhexanoyl-CoA. (S)-Hydroxyhexanoyl-CoA + NAD+ <=> 3-Oxohexanoyl-CoA + NADH + H+ (R04748, EC 1.1.1.35). Catalysed by 3-hydroxyacyl-CoA dehydrogenase: MGL_2947.
7. (S)-Hydroxyhexanoyl-CoA <=> trans-Hex-2-enoyl-CoA. (S)-Hydroxyhexanoyl-CoA <=> trans-Hex-2-enoyl-CoA + H2O (R04749, EC 4.2.1.17). Catalysed by enoyl-CoA hydratase: MGL_0414.
8. trans-Hex-2-enoyl-CoA => Hexanoyl-CoA. Reaction R06985. No gene is listed for this step.
9. Hexanoyl-CoA + Acetyl-CoA => 3-Oxooctanoyl-CoA. Hexanoyl-CoA + Acetyl-CoA <=> CoA + 3-Oxooctanoyl-CoA (R04747, EC 2.3.1.16). Catalysed by acetyl-CoA acyltransferase 2: MGL_1340.
10. 3-Oxooctanoyl-CoA <=> (S)-3-Hydroxyoctanoyl-CoA. (S)-3-Hydroxyoctanoyl-CoA + NAD+ <=> 3-Oxooctanoyl-CoA + NADH + H+ (R04745, EC 1.1.1.35). Catalysed by 3-hydroxyacyl-CoA dehydrogenase: MGL_2947.
11. (S)-3-Hydroxyoctanoyl-CoA <=> trans-Oct-2-enoyl-CoA. (S)-3-Hydroxyoctanoyl-CoA <=> trans-Oct-2-enoyl-CoA + H2O (R04746, EC 4.2.1.17). Catalysed by enoyl-CoA hydratase: MGL_0414.
12. trans-Oct-2-enoyl-CoA => Octanoyl-CoA. Reaction R03776. No gene is listed for this step.
13. Octanoyl-CoA + Acetyl-CoA => 3-Oxodecanoyl-CoA. Octanoyl-CoA + Acetyl-CoA <=> CoA + 3-Oxodecanoyl-CoA (R03778, EC 2.3.1.16). Catalysed by acetyl-CoA acyltransferase 2: MGL_1340.
14. 3-Oxodecanoyl-CoA <=> (S)-Hydroxydecanoyl-CoA. (S)-Hydroxydecanoyl-CoA + NAD+ <=> 3-Oxodecanoyl-CoA + NADH + H+ (R04743, EC 1.1.1.35). Catalysed by 3-hydroxyacyl-CoA dehydrogenase: MGL_2947.
15. (S)-Hydroxydecanoyl-CoA <=> trans-Dec-2-enoyl-CoA. (S)-Hydroxydecanoyl-CoA <=> trans-Dec-2-enoyl-CoA + H2O (R04744, EC 4.2.1.17). Catalysed by enoyl-CoA hydratase: MGL_0414.
16. trans-Dec-2-enoyl-CoA => Decanoyl-CoA. Reaction R04753. No gene is listed for this step.
17. Decanoyl-CoA + Acetyl-CoA => 3-Oxododecanoyl-CoA. Decanoyl-CoA + Acetyl-CoA <=> CoA + 3-Oxododecanoyl-CoA (R04742, EC 2.3.1.16). Catalysed by acetyl-CoA acyltransferase 2: MGL_1340.
18. 3-Oxododecanoyl-CoA <=> (S)-3-Hydroxydodecanoyl-CoA. (S)-3-Hydroxydodecanoyl-CoA + NAD+ <=> 3-Oxododecanoyl-CoA + NADH + H+ (R04741, EC 1.1.1.35). Catalysed by 3-hydroxyacyl-CoA dehydrogenase: MGL_2947.
19. (S)-3-Hydroxydodecanoyl-CoA <=> 2-trans-Dodecenoyl-CoA. (S)-3-Hydroxydodecanoyl-CoA <=> 2-trans-Dodecenoyl-CoA + H2O (R04170, EC 4.2.1.17). Catalysed by enoyl-CoA hydratase: MGL_0414.
20. 2-trans-Dodecenoyl-CoA => Lauroyl-CoA. Reaction R03856. No gene is listed for this step.
21. Lauroyl-CoA + Acetyl-CoA => 3-Oxotetradecanoyl-CoA. Lauroyl-CoA + Acetyl-CoA <=> CoA + 3-Oxotetradecanoyl-CoA (R03858, EC 2.3.1.16). Catalysed by acetyl-CoA acyltransferase 2: MGL_1340.
22. 3-Oxotetradecanoyl-CoA <=> (S)-3-Hydroxytetradecanoyl-CoA. (S)-3-Hydroxytetradecanoyl-CoA + NAD+ <=> 3-Oxotetradecanoyl-CoA + NADH (R04739, EC 1.1.1.35). Catalysed by 3-hydroxyacyl-CoA dehydrogenase: MGL_2947.
23. (S)-3-Hydroxytetradecanoyl-CoA <=> trans-Tetradec-2-enoyl-CoA. (S)-3-Hydroxytetradecanoyl-CoA <=> trans-Tetradec-2-enoyl-CoA + H2O (R04740, EC 4.2.1.17). Catalysed by enoyl-CoA hydratase: MGL_0414.
24. trans-Tetradec-2-enoyl-CoA => Tetradecanoyl-CoA. Reaction R03989. No gene is listed for this step.
25. Tetradecanoyl-CoA + Acetyl-CoA => 3-Oxopalmitoyl-CoA. Tetradecanoyl-CoA + Acetyl-CoA <=> CoA + 3-Oxopalmitoyl-CoA (R03991, EC 2.3.1.16). Catalysed by acetyl-CoA acyltransferase 2: MGL_1340.
26. 3-Oxopalmitoyl-CoA <=> (S)-3-Hydroxyhexadecanoyl-CoA. (S)-3-Hydroxyhexadecanoyl-CoA + NAD+ <=> 3-Oxopalmitoyl-CoA + NADH + H+ (R04737, EC 1.1.1.35). Catalysed by 3-hydroxyacyl-CoA dehydrogenase: MGL_2947.
27. (S)-3-Hydroxyhexadecanoyl-CoA <=> trans-Hexadec-2-enoyl-CoA. (S)-3-Hydroxyhexadecanoyl-CoA <=> trans-Hexadec-2-enoyl-CoA + H2O (R04738, EC 4.2.1.17). Catalysed by enoyl-CoA hydratase: MGL_0414.
28. trans-Hexadec-2-enoyl-CoA => Palmitoyl-CoA. Reaction R01278. No gene is listed for this step.

Further reactions
* Palmitoyl-CoA => Hexadecanoic acid. Palmitoyl-CoA + H2O <=> CoA + Hexadecanoic acid (R01274, EC 3.1.2.22). Catalysed by palmitoyl-protein thioesterase: MGL_1417.
* Very-long-chain 3-oxoacyl-CoA => Very-long-chain (3R)-3-hydroxyacyl-CoA. Very-long-chain (3R)-3-hydroxyacyl-CoA + NADP+ <=> Very-long-chain 3-oxoacyl-CoA + NADPH + H+ (R10826, EC 1.1.1.330). Catalysed by 17beta-estradiol 17-dehydrogenase / very-long-chain 3-oxoacyl-CoA reductase: MGL_1839.
* Very-long-chain (3R)-3-hydroxyacyl-CoA => Very-long-chain trans-2,3-dehydroacyl-CoA. Very-long-chain (3R)-3-hydroxyacyl-CoA <=> Very-long-chain trans-2,3-dehydroacyl-CoA + H2O (R10827, EC 4.2.1.134). Catalysed by very-long-chain (3R)-3-hydroxyacyl-CoA dehydratase: MGL_2260.
* Very-long-chain trans-2,3-dehydroacyl-CoA => Long-chain acyl-CoA. Very-long-chain acyl-CoA + NADP+ <=> Very-long-chain trans-2,3-dehydroacyl-CoA + NADPH + H+ (R10828, EC 1.3.1.93). Catalysed by very-long-chain enoyl-CoA reductase: MGL_0166.

Name of this pathway: Fatty acid elongation - Malassezia globosa
KEGG pathway mgl00062
Class: Metabolism > Lipid metabolism
